Novobiocin biosynthesis - Sediminicurvatus halobius
KEGG pathway shai00401
Organism: Sediminicurvatus halobius (Prokaryotes > Bacteria > other Gammaproteobacteria > Sediminicurvatus)
Genes are placed on KEGG's reference pathway by orthology. The organism may not use every step.
Class: Metabolism > Biosynthesis of other secondary metabolites

## Reactions
- L-Tyrosine <=> 3-(4-Hydroxyphenyl)pyruvate. L-Tyrosine + 2-Oxoglutarate <=> 3-(4-Hydroxyphenyl)pyruvate + L-Glutamate (R00734, EC 2.6.1.1, 2.6.1.9). Catalysed by aspartate aminotransferase: LMH63_06760, LMH63_08485, LMH63_14565; histidinol-phosphate aminotransferase: hisC (LMH63_07720), hisC (LMH63_08420).
- Prephenate => 3-(4-Hydroxyphenyl)pyruvate. Prephenate + NAD+ <=> 3-(4-Hydroxyphenyl)pyruvate + CO2 + NADH + H+ (R01728, EC 1.3.1.12). Catalysed by prephenate dehydrogenase: LMH63_08425.
